Organism: Aliirhizobium cellulosilyticum. Proteins placed by automatic annotation (unreviewed entries).

Member: molybdopterin synthase (EC 2.8.1.12). Genes: GGE31_004044 (A0A7W6Y5N6)
  2 [molybdopterin-synthase sulfur-carrier protein]-C-terminal-Gly-aminoethanethioate + cyclic pyranopterin phosphate + H2O = molybdopterin + 2 [molybdopterin-synthase sulfur-carrier protein]-C-terminal Gly-Gly + 2 H(+) [RHEA:26333]
Member: molybdopterin molybdotransferase (EC 2.10.1.1). Genes: GGE31_000534 (A0A7W6S5H9), GGE31_002870 (A0A7W6TFK3)
  adenylyl-molybdopterin + molybdate = Mo-molybdopterin + AMP + H(+) [RHEA:35047]
Member: GTP 3',8-cyclase (EC 4.1.99.22). Genes: moaA (GGE31_000353, A0A7W4SSH7), moaA (GGE31_002913, A0A7W6SAC1)
  GTP + AH2 + S-adenosyl-L-methionine = (8S)-3',8-cyclo-7,8-dihydroguanosine 5'-triphosphate + 5'-deoxyadenosine + L-methionine + A + H(+) [RHEA:49576]
Member: cyclic pyranopterin monophosphate synthase (EC 4.6.1.17). Genes: moaC (GGE31_000533, A0A7W6S5G0)
  (8S)-3',8-cyclo-7,8-dihydroguanosine 5'-triphosphate = cyclic pyranopterin phosphate + diphosphate [RHEA:49580]
Other members. Genes: GGE31_002243 (A0A7W6UY09)

Pathway: molybdopterin biosynthesis (cofactor biosynthesis) in Aliirhizobium cellulosilyticum.
